Histidine metabolism in Actinomyces dentalis DSM 19115
Subsystem of EMBL GEMs Actinomyces dentalis DSM 19115, a genome-scale metabolic model of Actinomyces dentalis DSM 19115. It holds 10 reactions and 9 genes.
The model file names no subsystems; reactions are grouped by the subsystem or pathway that their identifiers have in BiGG, VMH, KEGG or MetaCyc, so a group may be only a fragment of its pathway.

1. Phosphoribosylpyrophosphate synthetase (PRPPS), EC 2.7.6.1
   ATP + Alpha-D-Ribose 5-phosphate ⇌ AMP + H+ + 5-Phospho-alpha-D-ribose 1-diphosphate  (cytosol)
   Genes: G446_RS0104970

2. ATP phosphoribosyltransferase (ATPPRT), EC 2.4.2.17
   ATP + 5-Phospho-alpha-D-ribose 1-diphosphate → Diphosphate + 1-(5-Phosphoribosyl)-ATP  (cytosol)
   Genes: hisG

3. Phosphoribosyl-ATP pyrophosphatase (PRATPP), EC 3.6.1.31
   H2O + 1-(5-Phosphoribosyl)-ATP → H+ + Diphosphate + 1-(5-Phosphoribosyl)-AMP  (cytosol)
   Genes: G446_RS0109125 or hisD

4. Phosphoribosyl-AMP cyclohydrolase (PRAMPC), EC 3.5.4.19
   H2O + 1-(5-Phosphoribosyl)-AMP → 1-(5-Phosphoribosyl)-5-[(5-phosphoribosylamino)methylideneamino]imidazole-4-carboxamide  (cytosol)
   Genes: hisD

5. 1-(5-phosphoribosyl)-5-[(5-phosphoribosylamino)methylideneamino)imidazole-4-carboxamide isomerase (PRMICI), EC 5.3.1.16
   1-(5-Phosphoribosyl)-5-[(5-phosphoribosylamino)methylideneamino]imidazole-4-carboxamide ⇌ 5-[(5-phospho-1-deoxyribulos-1-ylamino)methylideneamino]-1-(5-phosphoribosyl)imidazole-4-carboxamide  (cytosol)
   Genes: priA

6. Imidazole-glycerol-3-phosphate synthase (IG3PS), EC 4.1.3.-
   L-Glutamine + 5-[(5-phospho-1-deoxyribulos-1-ylamino)methylideneamino]-1-(5-phosphoribosyl)imidazole-4-carboxamide → 5-Amino-1-(5-Phospho-D-ribosyl)imidazole-4-carboxamide + D-erythro-1-(Imidazol-4-yl)glycerol 3-phosphate + L-Glutamate + H+  (cytosol)
   Genes: WP_084778770.1

7. Imidazoleglycerol-phosphate dehydratase (IGPDH), EC 4.2.1.19
   D-erythro-1-(Imidazol-4-yl)glycerol 3-phosphate → H2O + 3-(Imidazol-4-yl)-2-oxopropyl phosphate  (cytosol)
   Genes: hisB

8. Histidinol-phosphate transaminase (HSTPT), EC 2.6.1.9
   L-Glutamate + 3-(Imidazol-4-yl)-2-oxopropyl phosphate → 2-Oxoglutarate + L-Histidinol phosphate  (cytosol)
   Genes: hisC or G446_RS15680

9. Histidinol-phosphatase (HISTP), EC 3.1.3.15
   H2O + L-Histidinol phosphate → L-Histidinol + Phosphate  (cytosol)

10. Histidinol dehydrogenase (HISTD), EC 1.1.1.23
   H2O + L-Histidinol + 2 NAD+ → 3 H+ + L-Histidine + 2 NADH  (cytosol)
   Genes: hisD or hisD

Genes: hisG, hisD, hisC, G446_RS15680, WP_084778770.1, hisB, G446_RS0109125, priA, G446_RS0104970